Pathway: Riboflavin metabolism - Mycolicibacterium vanbaalenii
KEGG pathway mva00740
Organism: Mycolicibacterium vanbaalenii (Prokaryotes > Bacteria > Actinomycetota > Mycolicibacterium)
The steps and any description are KEGG's general ones. This genome's genes are matched to them by orthology.
Class: Metabolism > Metabolism of cofactors and vitamins

## Riboflavin biosynthesis, plants and bacteria, GTP => riboflavin/FMN/FAD (module M00125, partly present)
Step 1: GTP => 2,5-Diamino-6-(5-phospho-D-ribosylamino)pyrimidin-4(3H)-one. GTP + 4 H2O <=> Formate + 2,5-Diamino-6-(5-phospho-D-ribosylamino)pyrimidin-4(3H)-one + 2 Orthophosphate (R00425, EC 3.5.4.25). Catalysed by 3,4-dihydroxy 2-butanone 4-phosphate synthase / GTP cyclohydrolase II: Mvan_2694, Mvan_4000.
Step 2: 2,5-Diamino-6-(5-phospho-D-ribosylamino)pyrimidin-4(3H)-one => 5-Amino-6-(5'-phosphoribosylamino)uracil. 2,5-Diamino-6-(5-phospho-D-ribosylamino)pyrimidin-4(3H)-one + H2O <=> 5-Amino-6-(5'-phosphoribosylamino)uracil + Ammonia (R03459, EC 3.5.4.26). Catalysed by diaminohydroxyphosphoribosylaminopyrimidine deaminase / 5-amino-6-(5-phosphoribosylamino)uracil reductase: Mvan_2690.
Step 3: 5-Amino-6-(5'-phosphoribosylamino)uracil => 5-Amino-6-(5'-phospho-D-ribitylamino)uracil. 5-Amino-6-(5'-phospho-D-ribitylamino)uracil + NADP+ <=> 5-Amino-6-(5'-phosphoribosylamino)uracil + NADPH + H+ (R03458, EC 1.1.1.193). Catalysed by diaminohydroxyphosphoribosylaminopyrimidine deaminase / 5-amino-6-(5-phosphoribosylamino)uracil reductase: Mvan_2690.
Step 4: 5-Amino-6-(5'-phospho-D-ribitylamino)uracil => 5-Amino-6-(1-D-ribitylamino)uracil. Reaction R07280. No gene is listed for this step.
Step 5: New starting compound: D-Ribulose 5-phosphate => L-3,4-Dihydroxybutan-2-one 4-phosphate. D-Ribulose 5-phosphate <=> L-3,4-Dihydroxybutan-2-one 4-phosphate + Formate (R07281, EC 4.1.99.12). Catalysed by 3,4-dihydroxy 2-butanone 4-phosphate synthase / GTP cyclohydrolase II: Mvan_2694, Mvan_4000.
Step 6: 5-Amino-6-(1-D-ribitylamino)uracil + L-3,4-Dihydroxybutan-2-one 4-phosphate => 6,7-Dimethyl-8-(D-ribityl)lumazine. 5-Amino-6-(1-D-ribitylamino)uracil + L-3,4-Dihydroxybutan-2-one 4-phosphate <=> 6,7-Dimethyl-8-(D-ribityl)lumazine + 2 H2O + Orthophosphate (R04457, EC 2.5.1.78). Catalysed by 6,7-dimethyl-8-ribityllumazine synthase: Mvan_2695.
Step 7: 6,7-Dimethyl-8-(D-ribityl)lumazine => Riboflavin. 2 6,7-Dimethyl-8-(D-ribityl)lumazine <=> Riboflavin + 5-Amino-6-(1-D-ribitylamino)uracil (R00066, EC 2.5.1.9). Catalysed by riboflavin synthase: Mvan_2693.
Step 8: Riboflavin => FMN. ATP + Riboflavin <=> ADP + FMN (R00549, EC 2.7.1.26). Catalysed by riboflavin kinase / FMN adenylyltransferase: Mvan_2348.
Step 9: FMN => FAD. ATP + FMN <=> Diphosphate + FAD (R00161, EC 2.7.7.2). Catalysed by riboflavin kinase / FMN adenylyltransferase: Mvan_2348.

## Further reactions
- Reduced FMN => Dimethylbenzimidazole. Reduced FMN + Oxygen <=> Dimethylbenzimidazole + D-Erythrose 4-phosphate + H2O (R09083, EC 1.13.11.79). Catalysed by 5,6-dimethylbenzimidazole synthase: Mvan_0381.
- FMN => Reduced FMN. Reduced FMN + NADP+ <=> FMN + NADPH + H+ (R05706, EC 1.5.1.38). Catalysed by FMN reductase: Mvan_4239.
